Target: D3ZK34
Organism: Rattus norvegicus (translated from human by orthology)
Identifier: D3ZK34

Regulation collected from pathway and interaction resources:
1. Signalling regulators without a cited paper, each activates D3ZK34: Eif5b, Eif6 [Wang]
2. A0A0G2JSI8 regulates transcription of D3ZK34 [HTRIdb; PMID 20610535]
3. Binding partners, no direction known: A0A8I5ZMQ8 [HINT, IntAct; PMID 24725430, 33961781, 35271311]; A0A8I6AAL9 [HINT, SPIKE; PMID 17353931, 33961781]; A6HJD2 [InnateDB, Lit-BM-17; PMID 11746496]; App [HINT, InnateDB; PMID 21244100, 21832049]; Ewsr1 [HPRD, SPIKE; PMID 16189514, 16713569]; Mageb1 [HINT, SPIKE; PMID 17353931, 33961781]; Mageb1l1 [HINT, SPIKE; PMID 17353931, 33961781]; Rpl19 [HINT, Wang; PMID 33961781, 35271311]; Rps16 [HINT, Wang; PMID 33961781, 35271311]